EMBL GEMs Stackebrandtia nassauensis DSM 44728: Glyoxylate Metabolism
Organism: Stackebrandtia nassauensis DSM 44728
4 reactions and 3 genes.
The model file names no subsystems; reactions are grouped by the subsystem or pathway that their identifiers have in BiGG, VMH, KEGG or MetaCyc, so a group may be only a fragment of its pathway.

1. Glyoxalate carboligase, EC 4.1.1.47
   2 Glyoxylate + H+ → 2-Hydroxy-3-oxopropanoate + CO2  (cytosol)
   Genes: WP_013017800.1

2. Glycerate kinase, EC 2.7.1.31
   ATP + (R)-Glycerate → 3-Phospho-D-glycerate + ADP + H+  (cytosol)
   Genes: WP_013017801.1

3. Glycolate dehydrogenase (NAD), EC 1.1.1.79
   Glyoxylate + H+ + NADH → Glycolate + NAD+  (cytosol)
   Genes: WP_013019548.1

4. OXACOAL, EC 6.2.1.8
   ATP + CoA + Oxalate → AMP + Oxalyl-CoA + Diphosphate  (cytosol)

Genes: WP_013017800.1, WP_013017801.1, WP_013019548.1